Carbon fixation pathways in prokaryotes - Arachidicoccus soli
KEGG pathway ark00720
Organism: Arachidicoccus soli (Prokaryotes > Bacteria > Bacteroidota > Arachidicoccus)
The steps and any description are KEGG's general ones. This genome's genes are matched to them by orthology.
Class: Metabolism > Energy metabolism

[Reductive citrate cycle (Arnon-Buchanan cycle) (module M00173, partly present)]
1. Acetyl-CoA => Pyruvate. Reaction R01196 or R10866. No gene is listed for this step.
2. Pyruvate => Phosphoenolpyruvate. ATP + Pyruvate + H2O <=> AMP + Phosphoenolpyruvate + Orthophosphate (R00199, EC 2.7.9.2). Catalysed by pyruvate, water dikinase: D6B99_07465.
3. Phosphoenolpyruvate => Oxaloacetate. Orthophosphate + Oxaloacetate <=> H2O + Phosphoenolpyruvate + CO2 (R00345, EC 4.1.1.31). Catalysed by phosphoenolpyruvate carboxylase: D6B99_05320.
4. Oxaloacetate => (S)-Malate. Reaction R00342. No gene is listed for this step.
5. (S)-Malate <=> Fumarate. (S)-Malate <=> Fumarate + H2O (R01082, EC 4.2.1.2). Catalysed by fumarate hydratase, class II: fumC (D6B99_03805).
6. Fumarate <=> Succinate. Quinone + Succinate <=> Hydroquinone + Fumarate (R02164, EC 1.3.5.1). Catalysed by succinate dehydrogenase flavoprotein subunit: D6B99_02830; succinate dehydrogenase iron-sulfur subunit: D6B99_02835; succinate dehydrogenase cytochrome b subunit: D6B99_02825.
7. Succinate => Succinyl-CoA. ATP + Succinate + CoA <=> ADP + Orthophosphate + Succinyl-CoA (R00405, EC 6.2.1.5). Catalysed by succinyl-CoA synthetase alpha subunit: sucD (D6B99_05735); succinyl-CoA synthetase beta subunit: D6B99_13150.
8. Succinyl-CoA => 2-Oxoglutarate. Reaction R01197. No gene is listed for this step.
9. 2-Oxoglutarate => Isocitrate. Isocitrate + NADP+ <=> 2-Oxoglutarate + CO2 + NADPH + H+ (R00267, EC 1.1.1.42). Catalysed by isocitrate dehydrogenase: D6B99_10145, D6B99_13095.
10. Isocitrate => cis-Aconitate. Isocitrate <=> cis-Aconitate + H2O (R01900, EC 4.2.1.3). Catalysed by aconitate hydratase: D6B99_06130.
11. cis-Aconitate => Citrate. Citrate <=> cis-Aconitate + H2O (R01325, EC 4.2.1.3). Catalysed by aconitate hydratase: D6B99_06130.
12. Citrate => (3S)-Citryl-CoA. Reaction R01322. No gene is listed for this step.
13. (3S)-Citryl-CoA => Oxaloacetate + Acetyl-CoA. Reaction R00354. No gene is listed for this step.

[Further reactions]
Acetyl-CoA => Malonyl-CoA. ATP + Acetyl-CoA + HCO3- <=> ADP + Orthophosphate + Malonyl-CoA (R00742, EC 6.4.1.2). Catalysed by acetyl-CoA carboxylase, biotin carboxylase subunit: accC (D6B99_02030); acetyl-CoA carboxylase carboxyl transferase subunit alpha: D6B99_05105; acetyl-CoA carboxylase carboxyl transferase subunit beta: D6B99_04250; acetyl-CoA carboxylase biotin carboxyl carrier protein: accB (D6B99_02025).
Acetoacetyl-CoA => Acetyl-CoA. 2 Acetyl-CoA <=> CoA + Acetoacetyl-CoA (R00238, EC 2.3.1.9). Catalysed by acetyl-CoA C-acetyltransferase: D6B99_02965.
10-Formyltetrahydrofolate => 5,10-Methenyltetrahydrofolate. 5,10-Methenyltetrahydrofolate + H2O <=> 10-Formyltetrahydrofolate + H+ (R01655, EC 3.5.4.9). Catalysed by methylenetetrahydrofolate dehydrogenase (NADP+) / methenyltetrahydrofolate cyclohydrolase: D6B99_14730.
5,10-Methenyltetrahydrofolate => 5,10-Methylenetetrahydrofolate. 5,10-Methylenetetrahydrofolate + NADP+ <=> 5,10-Methenyltetrahydrofolate + NADPH (R01220, EC 1.5.1.5). Catalysed by methylenetetrahydrofolate dehydrogenase (NADP+) / methenyltetrahydrofolate cyclohydrolase: D6B99_14730.
5,10-Methylenetetrahydrofolate => 5-Methyltetrahydrofolate. 5-Methyltetrahydrofolate + NAD+ <=> 5,10-Methylenetetrahydrofolate + NADH + H+ (R07168, EC 1.5.1.54). Catalysed by methylenetetrahydrofolate reductase (NADH): D6B99_16880.
Acetate => Acetyl-CoA. ATP + Acetate + CoA <=> AMP + Diphosphate + Acetyl-CoA (R00235, EC 6.2.1.1). Catalysed by acetyl-CoA synthetase: acs (D6B99_16000).
